Organism: Brevinematales bacterium NS, genome GCA_025266855.1 (Spirochaetota); 7 of 12 orthologous groups of one pathway present.

- ribA, GTP cyclohydrolase II (COG0807; EC 3.5.4.25): BREVNS_1730 (QJR22480.1, 411 aa)
  GTP + 4 H2O = 2,5-diamino-6-hydroxy-4-(5-phosphoribosylamino)-pyrimidine + formate + 2 phosphate + 3 H(+)
- RibD1, Diaminohydroxyphosphoribosylaminopyrimidine deaminase (COG0117; EC 3.5.4.26): BREVNS_0591 (QJR21341.1, 364 aa)
  2,5-diamino-6-hydroxy-4-(5-phosphoribosylamino)-pyrimidine + H2O + H(+) = 5-amino-6-(5-phospho-D-ribosylamino)uracil + NH4(+)
- RibD2, 5-amino-6-(5-phosphoribosylamino)uracil reductase (COG1985; EC 1.1.1.193): BREVNS_0591 (QJR21341.1, 364 aa)
  5-amino-6-(5-phospho-D-ribitylamino)uracil + NADP(+) = 5-amino-6-(5-phospho-D-ribosylamino)uracil + NADPH + H(+)
- RibB, 3,4-dihydroxy-2-butanone 4-phosphate synthase (COG0108; EC 4.1.99.12): BREVNS_1730 (QJR22480.1, 411 aa)
  D-ribulose 5-phosphate = (2S)-2-hydroxy-3-oxobutyl phosphate + formate + H(+)
- RibE, 6,7-dimethyl-8-ribityllumazine synthase (COG0054; EC 2.5.1.78): BREVNS_0389 (QJR21139.1, 157 aa)
  (2S)-2-hydroxy-3-oxobutyl phosphate + 5-amino-6-(D-ribitylamino)uracil = 6,7-dimethyl-8-(1-D-ribityl)lumazine + phosphate + 2 H2O + H(+)
- RibC, Riboflavin synthase (COG0307; EC 2.5.1.9): BREVNS_1913 (QJR22663.1, 212 aa)
  2 6,7-dimethyl-8-(1-D-ribityl)lumazine + H(+) = 5-amino-6-(D-ribitylamino)uracil + riboflavin
- RibF1, FAD synthase (COG0196; EC 2.7.7.2): BREVNS_0295 (QJR21045.1, 316 aa)
  FMN + ATP + H(+) = FAD + diphosphate
Not found in this genome: gch3 (COG2429), ArfB (COG1402), RibCA (COG1731), RifK (COG1339), RibL (COG0615)

Pathway or system: Riboflavin/FAD biosynthesis.
